Gluconeogenesis in Aristophania vespae DM15PD

Genome GCF_022459015.1 (Alphaproteobacteria); 1 of 6 orthologous groups present.

- SuhB, Archaeal fructose-1,6-bisphosphatase (COG0483; EC 3.1.3.11): DM15PD_RS01085 (WP_272915819.1, 269 aa), DM15PD_RS02360 (WP_160618871.1, 279 aa), DM15PD_RS08745 (WP_272915647.1, 263 aa)
Not found in this genome: PpsA (COG0574), PckA (COG1866), PckG (COG1274), Fbp (COG0158), FbpC (COG3855)
